Butanoate metabolism in Oxobacter pfennigii

Class: Lipid metabolism. Proteins placed by automatic annotation (unreviewed entries).

Other members. Genes: mmgB (OXPF_41060, A0A0P8WJI6)
